Tyrosine metabolism - Microbacterium aurugineum
KEGG pathway maug00350
Organism: Microbacterium aurugineum (Prokaryotes > Bacteria > Actinomycetota > Microbacterium)
Derived from the reference map by orthology, which does not show that the pathway is active here.
Class: Metabolism > Amino acid metabolism

Reactions:
* L-Tyrosine <=> 3-(4-Hydroxyphenyl)pyruvate. L-Tyrosine + 2-Oxoglutarate <=> 3-(4-Hydroxyphenyl)pyruvate + L-Glutamate (R00734, EC 2.6.1.1, 2.6.1.9). Catalysed by aspartate aminotransferase: KV397_03725; histidinol-phosphate aminotransferase: KV397_00480, KV397_05600.
* 2-Hydroxy-5-carboxymethylmuconate semialdehyde <=> 5-Carboxymethyl-2-hydroxymuconate. 2-Hydroxy-5-carboxymethylmuconate semialdehyde + NAD+ + H2O <=> 5-Carboxymethyl-2-hydroxymuconate + NADH + H+ (R04418, EC 1.2.1.60). Catalysed by 5-carboxymethyl-2-hydroxymuconic-semialdehyde dehydrogenase: hpaE (KV397_11915).
* Tyramine => 4-Hydroxyphenylacetaldehyde. Tyramine + H2O + Oxygen <=> 4-Hydroxyphenylacetaldehyde + Ammonia + Hydrogen peroxide (R02382, EC 1.4.3.21). Catalysed by primary-amine oxidase: KV397_00820, KV397_11565, KV397_12090.
* 2-Hydroxyhepta-2,4-dienedioate => 2,4-Dihydroxyhept-2-enedioate. 2-Hydroxyhepta-2,4-dienedioate + H2O <=> 2,4-Dihydroxyhept-2-enedioate (R06897, EC 4.2.1.-). Catalysed by 2-oxo-hept-3-ene-1,7-dioate hydratase: KV397_11925.
* 2,4-Dihydroxyhept-2-enedioate => Succinate semialdehyde. Succinate semialdehyde + Pyruvate <=> 2,4-Dihydroxyhept-2-enedioate (R01647, EC 4.1.2.52). Catalysed by 4-hydroxy-2-oxoheptanedioate aldolase: KV397_11930.
* Succinate semialdehyde => Succinate. Succinate semialdehyde + NAD+ + H2O <=> Succinate + NADH + H+ (R00713, EC 1.2.1.16). Catalysed by succinate-semialdehyde dehydrogenase / glutarate-semialdehyde dehydrogenase: KV397_00845, KV397_03830, KV397_03835, KV397_11355.
* Succinate semialdehyde => Succinate. Succinate semialdehyde + NADP+ + H2O <=> Succinate + NADPH + H+ (R00714, EC 1.2.1.16, 1.2.1.79). Catalysed by succinate-semialdehyde dehydrogenase / glutarate-semialdehyde dehydrogenase: KV397_00845, KV397_03830, KV397_03835, KV397_11355.
* 2-Oxohept-3-enedioate => 2,4-Dihydroxyhept-2-enedioate. 2-Oxohept-3-enedioate + H2O <=> 2,4-Dihydroxyhept-2-enedioate (R04132, EC 4.2.1.-). Catalysed by 2-oxo-hept-3-ene-1,7-dioate hydratase: KV397_11925.
* Dopamine => 3,4-Dihydroxyphenylacetaldehyde. Dopamine + H2O + Oxygen <=> 3,4-Dihydroxyphenylacetaldehyde + Ammonia + Hydrogen peroxide (R04300, EC 1.4.3.21). Catalysed by primary-amine oxidase: KV397_00820, KV397_11565, KV397_12090.
